Organism: Aurantiacibacter marinus. Proteins placed by automatic annotation (unreviewed entries).

Other members. Genes: AAV99_07085 (A0A0H0XLQ2)

Pathway: protein glycosylation (protein modification) in Aurantiacibacter marinus.
